EMBL GEMs Coraliomargarita akajimensis DSM 45221: Valine, leucine, and isoleucine metabolism
Organism: Coraliomargarita akajimensis DSM 45221
15 reactions and 9 genes.
The model file names no subsystems; reactions are grouped by the subsystem or pathway that their identifiers have in BiGG, VMH, KEGG or MetaCyc, so a group may be only a fragment of its pathway.

- H+ + 2 Pyruvate → (S)-2-Acetolactate + CO2 in the cytosol. Acetolactate synthase (EC 2.2.1.6), no gene assigned.
- (R)-2,3-Dihydroxy-3-methylbutanoate + NADP+ ⇌ (S)-2-Acetolactate + H+ + NADPH in the cytosol. Ketol-acid reductoisomerase (2,3-dihydroxy-3-methylbutanoate) (EC 1.1.1.86), encoded by WP_041745645.1.
- (R)-2,3-Dihydroxy-3-methylbutanoate → 3-Methyl-2-oxobutanoate + H2O in the cytosol. Dihydroxy-acid dehydratase (2,3-dihydroxy-3-methylbutanoate) (EC 4.2.1.9), encoded by WP_013044067.1.
- 3-Methyl-2-oxobutanoate + Acetyl-CoA + H2O → 3-Carboxy-3-hydroxy-4-methylpentanoate + CoA + H+ in the cytosol. 2-isopropylmalate synthase (EC 2.3.3.13), encoded by WP_013043227.1 or WP_041745811.1.
- 2-Isopropylmaleate + H2O ⇌ 3-Carboxy-3-hydroxy-4-methylpentanoate in the cytosol. 2-isopropylmalate hydratase (EC 4.2.1.33), encoded by WP_013044546.1 and WP_041745184.1.
- 2-Oxoglutarate + L-Valine ⇌ 3-Methyl-2-oxobutanoate + L-Glutamate in the cytosol. Valine transaminase (EC 2.6.1.6), encoded by WP_013042809.1.
- 2-Oxoglutarate + L-Isoleucine ⇌ (S)-3-Methyl-2-oxopentanoate + L-Glutamate in the cytosol. Isoleucine transaminase (EC 2.6.1.42), encoded by WP_013042809.1.
- 2-Oxoglutarate + L-Leucine ⇌ 4-Methyl-2-oxopentanoate + L-Glutamate in the cytosol. Leucine transaminase (EC 2.6.1.67), encoded by WP_013042809.1.
- 3-Carboxy-2-hydroxy-4-methylpentanoate + NAD+ → 3-Carboxy-4-methyl-2-oxopentanoate + H+ + NADH in the cytosol. 3-isopropylmalate dehydrogenase (EC 1.1.1.85), encoded by WP_013041940.1.
- 3-Carboxy-4-methyl-2-oxopentanoate + H+ → 4-Methyl-2-oxopentanoate + CO2 in the cytosol. 2-Oxo-4-methyl-3-carboxypentanoate decarboxylation (EC 1.1.1.85), encoded by WP_013041940.1 (can also be spontaneous).
- 3-Carboxy-2-hydroxy-4-methylpentanoate ⇌ 2-Isopropylmaleate + H2O in the cytosol. 3-isopropylmalate dehydratase (EC 4.2.1.33), encoded by WP_013044546.1 and WP_041745184.1.
- L-Threonine → 2-Oxobutanoate + Ammonium in the cytosol. L-threonine deaminase (EC 4.3.1.19), encoded by WP_013044493.1.
- 2-Oxobutanoate + H+ + Pyruvate → (S)-2-Aceto-2-hydroxybutanoate + CO2 in the cytosol. 2-aceto-2-hydroxybutanoate synthase (EC 2.2.1.6), no gene assigned.
- (S)-2-Aceto-2-hydroxybutanoate + H+ + NADPH ⇌ (R)-2,3-Dihydroxy-3-methylpentanoate + NADP+ in the cytosol. Ketol-acid reductoisomerase (2-Acetolactate) (EC 1.1.1.86), encoded by WP_041745645.1.
- (R)-2,3-Dihydroxy-3-methylpentanoate → (S)-3-Methyl-2-oxopentanoate + H2O in the cytosol. Dihydroxy-acid dehydratase (2,3-dihydroxy-3-methylpentanoate) (EC 4.2.1.9), encoded by WP_013044067.1.